Organism: Oscillochloris trichoides DG-6. Proteins placed by automatic annotation (unreviewed entries).

Sub-pathway: alpha-ribazole from 5,6-dimethylbenzimidazole
Step 1 of 2: nicotinate-nucleotide--dimethylbenzimidazole phosphoribosyltransferase (EC 2.4.2.21). Genes: cobT (OSCT_2415, E1IGG4)
  5,6-dimethylbenzimidazole + nicotinate beta-D-ribonucleotide = alpha-ribazole 5'-phosphate + nicotinate + H(+) [RHEA:11196]

Pathway: alpha-ribazole biosynthesis (nucleoside biosynthesis) in Oscillochloris trichoides DG-6.
